L-cysteine biosynthesis in Gelidibacter algens

Class: Amino-acid biosynthesis. Proteins placed by automatic annotation (unreviewed entries).

Sub-pathway: L-cysteine from L-serine
Step 1 of 2: serine O-acetyltransferase (EC 2.3.1.30). Genes: LX77_02481 (A0A327S3B2)
  L-serine + acetyl-CoA = O-acetyl-L-serine + CoA [RHEA:24560]
Step 2 of 2: cysteine synthase (EC 2.5.1.47). Genes: LX77_02480 (A0A327S4M2)
  O-acetyl-L-serine + hydrogen sulfide = L-cysteine + acetate [RHEA:14829]
